Organism: Pelagibaculum spongiae. Proteins placed by automatic annotation (unreviewed entries).

Sub-pathway: 5-phospho-alpha-D-ribose 1-diphosphate from D-ribose 5-phosphate (route I)
Step 1 of 1: ribose-phosphate diphosphokinase (EC 2.7.6.1). Genes: prs (DC094_05900, A0A2V1H3J0)
  D-ribose 5-phosphate + ATP = 5-phospho-alpha-D-ribose 1-diphosphate + AMP + H(+) [RHEA:15609]

Sub-pathway: 5-phospho-alpha-D-ribose 1-diphosphate from D-ribose 5-phosphate (route II)
Step 3 of 3: ribose 1,5-bisphosphate phosphokinase (EC 2.7.4.23). Genes: phnN (DC094_14525, A0A2V1GZT7)
  alpha-D-ribose 1,5-bisphosphate + ATP = 5-phospho-alpha-D-ribose 1-diphosphate + ADP [RHEA:20109]

Not placed at a step:
Member: phosphopentomutase (EC 5.4.2.7). Genes: deoB (DC094_20810, A0A2V1GRU9)
  2-deoxy-alpha-D-ribose 1-phosphate = 2-deoxy-D-ribose 5-phosphate [RHEA:27658]
  alpha-D-ribose 1-phosphate = D-ribose 5-phosphate [RHEA:18793]

Pathway: 5-phospho-alpha-D-ribose 1-diphosphate biosynthesis (metabolic intermediate biosynthesis) in Pelagibaculum spongiae.
